Urea degradation in Elysia chlorotica

Class: Nitrogen metabolism. Proteins placed by automatic annotation (unreviewed entries).

Sub-pathway: CO(2) and NH(3) from urea (urease route)
Step 1 of 1: urease (EC 3.5.1.5). Genes: EGW08_007216 (A0A3S1C7I4)
  urea + 2 H2O + H(+) = hydrogencarbonate + 2 NH4(+) [RHEA:20557]
